# Chromatin organisation > nucleosome remodeling > SWR1 chromatin remodeling complex > ATPase component PIE1

Organism: Setaria viridis
Source: MapMan bin assignment (PLAZA 5.0)

Genes assigned to this bin (1):
- LOC117833521 (protein PHOTOPERIOD-INDEPENDENT EARLY FLOWERING 1)

Identifier: 12.4.4.1
Parent bin: Chromatin organisation > nucleosome remodeling > SWR1 chromatin remodeling complex
